EIF5A hypusination in Setophaga kirtlandii

Class: Protein modification. Proteins placed by automatic annotation (unreviewed entries).

Member: deoxyhypusine monooxygenase (EC 1.14.99.29). Genes: Dohh (SETKIR_R03115, A0A7L0QGU1)
  [eIF5A protein]-deoxyhypusine + AH2 + O2 = [eIF5A protein]-hypusine + A + H2O [RHEA:14101]
